Organism: Petunia axillaris
Source: MapMan bin assignment (PLAZA 5.0)

Catalytic component POL2/POLE1 (3):
Peaxi162Scf00544g00915, Peaxi162Scf00544g00919, Peaxi162Scf00544g00920

Non-catalytic component Dpb2 (1):
Peaxi162Scf00171g00431

Non-catalytic component Dpb4 (1):
Peaxi162Scf00040g00018

MapMan bin: Cell cycle organisation > DNA replication > elongation > DNA polymerase epsilon complex
Identifier: 13.2.3.3
Parent bin: Cell cycle organisation > DNA replication > elongation
Child terms with annotated genes: Cell cycle organisation > DNA replication > elongation > DNA polymerase epsilon complex > catalytic component POL2/POLE1 (3); Cell cycle organisation > DNA replication > elongation > DNA polymerase epsilon complex > non-catalytic component Dpb2 (1); Cell cycle organisation > DNA replication > elongation > DNA polymerase epsilon complex > non-catalytic component Dpb4 (1)
